CTP biosynthesis via de novo pathway in Botryotinia calthae

Class: Pyrimidine metabolism. Proteins placed by automatic annotation (unreviewed entries).

Sub-pathway: CTP from UDP
Step 2 of 2: CTP synthase (glutamine hydrolyzing) (EC 6.3.4.2). Genes: BOTCAL_0140g00090 (A0A4Y8D598)
  UTP + L-glutamine + ATP + H2O = CTP + L-glutamate + ADP + phosphate + 2 H(+) [RHEA:26426]
